Biosynthesis of various siderophores - Streptomyces violascens
KEGG pathway svio00975
Organism: Streptomyces violascens (Prokaryotes > Bacteria > Actinomycetota > Streptomyces)
The steps and any description are KEGG's general ones. This genome's genes are matched to them by orthology.
Class: Metabolism > Biosynthesis of other secondary metabolites

[Deferoxamine biosynthesis, lysine => deferoxamine E/B (module M01053, complete in this genome)]
1. L-Lysine => Cadaverine. L-Lysine <=> Cadaverine + CO2 (R00462, EC 4.1.1.18). Catalysed by lysine decarboxylase: HWN34_21175.
2. Cadaverine => N-Hydroxycadaverine. Cadaverine + FADH2 + Oxygen <=> N-Hydroxycadaverine + FAD + H2O (R13598, EC 1.14.13.-). Catalysed by putrescine/cadaverine/1,3-diaminopropane N-hydroxylase: HWN34_21170, HWN34_24580.
3. N-Hydroxycadaverine => N1-Hydroxy-N1-succinylcadaverine. N-Hydroxycadaverine + Succinyl-CoA <=> N1-Hydroxy-N1-succinylcadaverine + CoA (R13599, EC 2.3.1.-). Catalysed by hydroxycadaverine acyltransferase: HWN34_21165.
4. N1-Hydroxy-N1-succinylcadaverine => Desferrioxamine G1. 3 N1-Hydroxy-N1-succinylcadaverine + ATP <=> Desferrioxamine G1 + Diphosphate + AMP + H2O (R13601, EC 6.3.2.-). Catalysed by desferrioxamine E synthetase: HWN34_21160.
5. Desferrioxamine G1 => Desferrioxamine E. Desferrioxamine G1 + ATP <=> Desferrioxamine E + Diphosphate + AMP (R13602, EC 2.3.1.-). Catalysed by desferrioxamine E synthetase: HWN34_21160.
6. From the product of step 2: N-Hydroxycadaverine => N-Hydroxy-N-acetylcadaverine. N-Hydroxycadaverine + Acetyl-CoA <=> N-Hydroxy-N-acetylcadaverine + CoA (R13600). Catalysed by hydroxycadaverine acyltransferase: HWN34_21165.
7. N-Hydroxy-N-acetylcadaverine + N1-Hydroxy-N1-succinylcadaverine => Deferoxamine. Reaction R13603. No gene is listed for this step.

[Further reactions]
  Links L-Aspartate 4-semialdehyde and L-2,4-Diaminobutanoate. L-Glutamate + L-Aspartate 4-semialdehyde <=> 2-Oxoglutarate + L-2,4-Diaminobutanoate (R06977, EC 2.6.1.76). Catalysed by diaminobutyrate-2-oxoglutarate transaminase: HWN34_06010, ectB (HWN34_13180), ectB (HWN34_25050).
  Links L-2,4-Diaminobutanoate and 1,3-Diaminopropane. L-2,4-Diaminobutanoate <=> 1,3-Diaminopropane + CO2 (R07650, EC 4.1.1.86). Catalysed by L-2,4-diaminobutyrate decarboxylase: HWN34_21175, HWN34_24575.

[Modules complete in this genome]
  Deferoxamine biosynthesis, lysine => deferoxamine E/B (M01053)
